Pathway: Vitamin B6 metabolism - Allosphingosinicella flava
KEGG pathway sflv00750
Organism: Allosphingosinicella flava (Prokaryotes > Bacteria > Alphaproteobacteria > Allosphingosinicella)
The steps and any description are KEGG's general ones. This genome's genes are matched to them by orthology.
Class: Metabolism > Metabolism of cofactors and vitamins

Pyridoxal phosphate biosynthesis, erythrose-4P => pyridoxal-P (module M00124, partly present)
1) D-Erythrose 4-phosphate <=> 4-Phospho-D-erythronate. Reaction R01825. No gene is listed for this step.
2) 4-Phospho-D-erythronate <=> 2-Oxo-3-hydroxy-4-phosphobutanoate. Reaction R04210. No gene is listed for this step.
3) 2-Oxo-3-hydroxy-4-phosphobutanoate <=> O-Phospho-4-hydroxy-L-threonine. O-Phospho-4-hydroxy-L-threonine + 2-Oxoglutarate <=> 2-Oxo-3-hydroxy-4-phosphobutanoate + L-Glutamate (R05085, EC 2.6.1.52). Catalysed by phosphoserine aminotransferase: IC614_10830.
4) O-Phospho-4-hydroxy-L-threonine => 2-Amino-3-oxo-4-phosphonooxybutyrate. O-Phospho-4-hydroxy-L-threonine + NAD+ <=> 2-Amino-3-oxo-4-phosphonooxybutyrate + NADH + H+ (R05681, EC 1.1.1.262). Catalysed by 4-hydroxythreonine-4-phosphate dehydrogenase: pdxA (IC614_03395).
5) 2-Amino-3-oxo-4-phosphonooxybutyrate => 3-Amino-2-oxopropyl phosphate. 2-Amino-3-oxo-4-phosphonooxybutyrate <=> 3-Amino-2-oxopropyl phosphate + CO2 (R07406, EC 1.1.1.262). Catalysed by 4-hydroxythreonine-4-phosphate dehydrogenase: pdxA.
6) 3-Amino-2-oxopropyl phosphate => Pyridoxine phosphate. 3-Amino-2-oxopropyl phosphate + 1-Deoxy-D-xylulose 5-phosphate <=> Pyridoxine phosphate + Orthophosphate + 2 H2O (R05838, EC 2.6.99.2). Catalysed by pyridoxine 5-phosphate synthase: IC614_08560.
7) Pyridoxine phosphate => Pyridoxal phosphate. Pyridoxine phosphate + Oxygen <=> Hydrogen peroxide + Pyridoxal phosphate (R00278, EC 1.4.3.5). Catalysed by pyridoxamine 5'-phosphate oxidase: pdxH (IC614_10915).

Further reactions
- Pyridoxine <=> Pyridoxal. Pyridoxine + Oxygen <=> Pyridoxal + Hydrogen peroxide (R01711, EC 1.4.3.5). Catalysed by pyridoxamine 5'-phosphate oxidase: pdxH.
- Pyridoxamine phosphate => Pyridoxal phosphate. Pyridoxamine phosphate + H2O + Oxygen <=> Pyridoxal phosphate + Ammonia + Hydrogen peroxide (R00277, EC 1.4.3.5). Catalysed by pyridoxamine 5'-phosphate oxidase: pdxH.
- Pyridoxamine <=> Pyridoxal. Pyridoxamine + H2O + Oxygen <=> Pyridoxal + Ammonia + Hydrogen peroxide (R01710, EC 1.4.3.5). Catalysed by pyridoxamine 5'-phosphate oxidase: pdxH.
